Alanine and aspartate metabolism in Enterococcus faecalis ERR2230123
Subsystem of AGORA2 Enterococcus faecalis ERR2230123, a genome-scale metabolic model of Enterococcus faecalis ERR2230123, version 2.01. It holds 5 reactions and 5 genes.

- L-alanine + glyoxylate → Glycine + Pyruvate in the cytosol. Alanine glyoxylate aminotransferase (irreversible) (EC 2.6.1.44), encoded by ERR2230123.contigs.RAST.CDS.1202 and ERR2230123.contigs.RAST.CDS.1202.
- L-alanine ⇌ D-alanine in the cytosol. Alanine Racemase (EC 5.1.1.1), encoded by ERR2230123.contigs.RAST.CDS.537.
- 2 D-alanine + ATP → ADP + D-Alanyl-D-alanine + H+ + phosphate in the cytosol. D-alanine--D-alanine ligase (EC 6.3.2.4), no gene assigned.
- L-asparagine + H2O → L-aspartate + Ammonium in the cytosol. L-Asparagine Amidohydrolase / Cyanoamino Acid Metabolism / Nitrogen Metabolism Ec:3.5.1.1 Ec:3.5.1.38, encoded by ERR2230123.contigs.RAST.CDS.1920.
- 2-Oxoglutarate + L-aspartate ⇌ L-glutamate + Oxaloacetate in the cytosol. Aspartate Transaminase (EC 2.6.1.1), encoded by ERR2230123.contigs.RAST.CDS.829 or ERR2230123.contigs.RAST.CDS.577.